Hopanoid biosynthesis in Streptomyces aurantiacus

Class: Secondary metabolite biosynthesis. Proteins placed by automatic annotation (unreviewed entries).

Other members. Genes: GCM10017557_11400 (A0A7G1NV13)
